# Folate transport and metabolism - Hymenobacter nivis
KEGG pathway hnv04981
Organism: Hymenobacter nivis (Prokaryotes > Bacteria > Bacteroidota > Hymenobacter)
Derived from the reference map by orthology, which does not show that the pathway is active here.
Only part of this genome's gene assignments is listed here.
Class: Organismal Systems > Digestive system

Genes
glyA (DDQ68_14650): glycine hydroxymethyltransferase [K00600; EC 2.1.2.1]
